Organism: Stieleria maiorica. Proteins placed by automatic annotation (unreviewed entries).

Sub-pathway: heme O from protoheme
Step 1 of 1: heme o synthase (EC 2.5.1.141). Genes: cyoE (Mal15_61400, A0A5B9MPX5)
  heme b + (2E,6E)-farnesyl diphosphate + H2O = Fe(II)-heme o + diphosphate [RHEA:28070]

Pathway: heme O biosynthesis (porphyrin-containing compound metabolism) in Stieleria maiorica.
